Path2Models BMID000000140484: Phenylalanine, tyrosine and tryptophan biosynthesis
Organism: Trichinella spiralis
8 reactions and 2 genes.
The model assigns no subsystems; reactions are grouped by the KEGG pathway of their KEGG reaction, so a group may be only a fragment of its pathway. Arrows are two-way because the pipeline did not curate directions.

1. L-Phenylalanine:2-oxoglutarate aminotransferase, EC 2.6.1.1, 2.6.1.24, 2.6.1.42, 2.6.1.5, 2.6.1.57, 2.6.1.58, 2.6.1.60, 2.6.1.7, 2.6.1.9
   2-oxoglutarate + L-phenylalanine <-> keto-phenylpyruvate + L-glutamate  (intracellular)
   Genes: Tsp_04835
   KEGG R00694

2. L-tyrosine:2-oxoglutarate aminotransferase, EC 2.6.1.1, 2.6.1.5, 2.6.1.57, 2.6.1.9
   2-oxoglutarate + L-tyrosine zwitterion <-> 3-(4-hydroxyphenyl)pyruvate + L-glutamate  (intracellular)
   Genes: Tsp_04835
   KEGG R00734

3. L-Tyrosine:oxygen oxidoreductase (deaminating), EC 1.4.3.2
   H(+) + H2O + dioxygen + L-tyrosine zwitterion <-> H(+) + NH4(+) + 3-(4-hydroxyphenyl)pyruvate + hydrogen peroxide  (intracellular)
   Genes: Tsp_04835
   KEGG R00729

4. L-tyrosine:pyruvate aminotransferase, EC 2.6.1.58
   pyruvate + L-tyrosine zwitterion <-> 3-(4-hydroxyphenyl)pyruvate + L-alanine zwitterion  (intracellular)
   Genes: Tsp_04835
   KEGG R09254

5. L-phenylalanine:pyruvate aminotransferase, EC 2.6.1.58
   pyruvate + L-phenylalanine <-> keto-phenylpyruvate + L-alanine zwitterion  (intracellular)
   Genes: Tsp_04835
   KEGG R00692

6. L-phenylalanine:NAD+ oxidoreductase (deaminating), EC 1.4.1.20, 1.4.1.9
   H2O + NAD(+) + L-phenylalanine <-> H(+) + NADH(2-) + NH4(+) + keto-phenylpyruvate  (intracellular)
   Genes: Tsp_04835
   KEGG R00688

7. L-Phenylalanine:oxygen oxidoreductase (deaminating), EC 1.4.3.2
   H2O + dioxygen + L-phenylalanine <-> NH4(+) + keto-phenylpyruvate + hydrogen peroxide  (intracellular)
   Genes: Tsp_04835
   KEGG R00689

8. L-Phenylalanine,tetrahydrobiopterin:oxygen oxidoreductase (4-hydroxylating), EC 1.14.16.1
   5,6,7,8-tetrahydrobiopterin + dioxygen + L-phenylalanine <-> H2O + D-erythro-7,8-dihydrobiopterin + L-tyrosine zwitterion  (intracellular)
   Genes: Tsp_08577
   KEGG R01795

Genes: Tsp_04835, Tsp_08577